A KEGG organism pathway
Organism: Brevibacillus choshinensis (Prokaryotes > Bacteria > Bacilli > Brevibacillus)
Genes are placed on KEGG's reference pathway by orthology. The organism may not use every step.
Only part of this genome's gene assignments is listed here.

Reaction sequence 1:
Step 1: Acetyl-[acyl-carrier protein] + Malonyl-[acyl-carrier protein] => Acetoacetyl-[acp]. Acetyl-[acyl-carrier protein] + Malonyl-[acyl-carrier protein] <=> Acetoacetyl-[acp] + CO2 + Acyl-carrier protein (R04355, EC 2.3.1.179). Catalysed by 3-oxoacyl-[acyl-carrier-protein] synthase II: fabF (JNE38_18160), fabF (JNE38_22905).
Step 2: Acetoacetyl-[acp] <=> (3R)-3-Hydroxybutanoyl-[acyl-carrier protein]. (3R)-3-Hydroxybutanoyl-[acyl-carrier protein] + NADP+ <=> Acetoacetyl-[acp] + NADPH + H+ (R04533, EC 1.1.1.100). Catalysed by 3-oxoacyl-[acyl-carrier protein] reductase: JNE38_04115, JNE38_06315, JNE38_07735, fabG (JNE38_08250), JNE38_10315, JNE38_10350, JNE38_13070, JNE38_13490, JNE38_16175, JNE38_16210, JNE38_17550, fabG (JNE38_18170), JNE38_20020, JNE38_29640, JNE38_30200.
Step 3: (3R)-3-Hydroxybutanoyl-[acyl-carrier protein] <=> But-2-enoyl-[acyl-carrier protein]. (3R)-3-Hydroxybutanoyl-[acyl-carrier protein] <=> But-2-enoyl-[acyl-carrier protein] + H2O (R04428, EC 4.2.1.59). Catalysed by 3-hydroxyacyl-[acyl-carrier-protein] dehydratase: fabZ (JNE38_28595).
Step 4: But-2-enoyl-[acyl-carrier protein] <=> Butyryl-[acp]. Butyryl-[acp] + NAD+ <=> But-2-enoyl-[acyl-carrier protein] + NADH + H+ (R04429, EC 1.3.1.9). Catalysed by enoyl-[acyl-carrier protein] reductase I: fabI (JNE38_20925). Alternatively: Butyryl-[acp] + NADP+ <=> But-2-enoyl-[acyl-carrier protein] + NADPH + H+ (R04430, EC 1.3.1.10). Catalysed by enoyl-[acyl-carrier protein] reductase I: fabI.
Step 5: Butyryl-[acp] + Malonyl-[acyl-carrier protein] => 3-Oxohexanoyl-[acp]. Butyryl-[acp] + Malonyl-[acyl-carrier protein] <=> 3-Oxohexanoyl-[acp] + CO2 + Acyl-carrier protein (R04952, EC 2.3.1.179). Catalysed by 3-oxoacyl-[acyl-carrier-protein] synthase II: fabF.
Step 6: 3-Oxohexanoyl-[acp] <=> (3R)-3-Hydroxyhexanoyl-[acyl-carrier protein]. (3R)-3-Hydroxyhexanoyl-[acyl-carrier protein] + NADP+ <=> 3-Oxohexanoyl-[acp] + NADPH + H+ (R04953, EC 1.1.1.100). Catalysed by 3-oxoacyl-[acyl-carrier protein] reductase: JNE38_04115, JNE38_06315, JNE38_07735, fabG, JNE38_10315, JNE38_10350, JNE38_13070, JNE38_13490, JNE38_16175, JNE38_16210, JNE38_17550, JNE38_20020, JNE38_29640, JNE38_30200.
Step 7: (3R)-3-Hydroxyhexanoyl-[acyl-carrier protein] <=> trans-Hex-2-enoyl-[acp]. (3R)-3-Hydroxyhexanoyl-[acyl-carrier protein] <=> trans-Hex-2-enoyl-[acp] + H2O (R04954, EC 4.2.1.59). Catalysed by 3-hydroxyacyl-[acyl-carrier-protein] dehydratase: fabZ.
Step 8: trans-Hex-2-enoyl-[acp] <=> Hexanoyl-[acp]. Hexanoyl-[acp] + NAD+ <=> trans-Hex-2-enoyl-[acp] + NADH + H+ (R04955, EC 1.3.1.9). Catalysed by enoyl-[acyl-carrier protein] reductase I: fabI. Alternatively: Hexanoyl-[acp] + NADP+ <=> trans-Hex-2-enoyl-[acp] + NADPH + H+ (R04956, EC 1.3.1.10). Catalysed by enoyl-[acyl-carrier protein] reductase I: fabI.
Step 9: Hexanoyl-[acp] + Malonyl-[acyl-carrier protein] => 3-Oxooctanoyl-[acp]. Hexanoyl-[acp] + Malonyl-[acyl-carrier protein] <=> 3-Oxooctanoyl-[acp] + CO2 + Acyl-carrier protein (R04957, EC 2.3.1.179). Catalysed by 3-oxoacyl-[acyl-carrier-protein] synthase II: fabF.
Step 10: 3-Oxooctanoyl-[acp] <=> (3R)-3-Hydroxyoctanoyl-[acyl-carrier protein]. (3R)-3-Hydroxyoctanoyl-[acyl-carrier protein] + NADP+ <=> 3-Oxooctanoyl-[acp] + NADPH + H+ (R04536, EC 1.1.1.100). Catalysed by 3-oxoacyl-[acyl-carrier protein] reductase: JNE38_04115, JNE38_06315, JNE38_07735, fabG, JNE38_10315, JNE38_10350, JNE38_13070, JNE38_13490, JNE38_16175, JNE38_16210, JNE38_17550, JNE38_20020, JNE38_29640, JNE38_30200.
Step 11: (3R)-3-Hydroxyoctanoyl-[acyl-carrier protein] <=> trans-Oct-2-enoyl-[acp]. (3R)-3-Hydroxyoctanoyl-[acyl-carrier protein] <=> trans-Oct-2-enoyl-[acp] + H2O (R04537, EC 4.2.1.59). Catalysed by 3-hydroxyacyl-[acyl-carrier-protein] dehydratase: fabZ.
Step 12: trans-Oct-2-enoyl-[acp] <=> Octanoyl-[acp]. Octanoyl-[acp] + NAD+ <=> trans-Oct-2-enoyl-[acp] + NADH + H+ (R04958, EC 1.3.1.9). Catalysed by enoyl-[acyl-carrier protein] reductase I: fabI. Alternatively: Octanoyl-[acp] + NADP+ <=> trans-Oct-2-enoyl-[acp] + NADPH + H+ (R04959, EC 1.3.1.10). Catalysed by enoyl-[acyl-carrier protein] reductase I: fabI.
Step 13: Octanoyl-[acp] + Malonyl-[acyl-carrier protein] => 3-Oxodecanoyl-[acp]. Octanoyl-[acp] + Malonyl-[acyl-carrier protein] <=> 3-Oxodecanoyl-[acp] + CO2 + Acyl-carrier protein (R04960, EC 2.3.1.179). Catalysed by 3-oxoacyl-[acyl-carrier-protein] synthase II: fabF.
Step 14: 3-Oxodecanoyl-[acp] <=> (3R)-3-Hydroxydecanoyl-[acyl-carrier protein]. (3R)-3-Hydroxydecanoyl-[acyl-carrier protein] + NADP+ <=> 3-Oxodecanoyl-[acp] + NADPH (R04534, EC 1.1.1.100). Catalysed by 3-oxoacyl-[acyl-carrier protein] reductase: JNE38_04115, JNE38_06315, JNE38_07735, fabG, JNE38_10315, JNE38_10350, JNE38_13070, JNE38_13490, JNE38_16175, JNE38_16210, JNE38_17550, JNE38_20020, JNE38_29640, JNE38_30200.
Step 15: (3R)-3-Hydroxydecanoyl-[acyl-carrier protein] <=> trans-Dec-2-enoyl-[acp]. (3R)-3-Hydroxydecanoyl-[acyl-carrier protein] <=> trans-Dec-2-enoyl-[acp] + H2O (R04535, EC 4.2.1.59). Catalysed by 3-hydroxyacyl-[acyl-carrier-protein] dehydratase: fabZ.
Step 16: trans-Dec-2-enoyl-[acp] <=> Decanoyl-[acp]. Decanoyl-[acp] + NAD+ <=> trans-Dec-2-enoyl-[acp] + NADH + H+ (R04961, EC 1.3.1.9). Catalysed by enoyl-[acyl-carrier protein] reductase I: fabI. Alternatively: Decanoyl-[acp] + NADP+ <=> trans-Dec-2-enoyl-[acp] + NADPH + H+ (R04962, EC 1.3.1.10). Catalysed by enoyl-[acyl-carrier protein] reductase I: fabI.
Step 17: Decanoyl-[acp] + Malonyl-[acyl-carrier protein] => 3-Oxododecanoyl-[acp]. Decanoyl-[acp] + Malonyl-[acyl-carrier protein] <=> 3-Oxododecanoyl-[acp] + CO2 + Acyl-carrier protein (R04963, EC 2.3.1.179). Catalysed by 3-oxoacyl-[acyl-carrier-protein] synthase II: fabF.
Step 18: 3-Oxododecanoyl-[acp] <=> (3R)-3-Hydroxydodecanoyl-[acyl-carrier protein]. (3R)-3-Hydroxydodecanoyl-[acyl-carrier protein] + NADP+ <=> 3-Oxododecanoyl-[acp] + NADPH + H+ (R04964, EC 1.1.1.100). Catalysed by 3-oxoacyl-[acyl-carrier protein] reductase: JNE38_04115, JNE38_06315, JNE38_07735, fabG, JNE38_10315, JNE38_10350, JNE38_13070, JNE38_13490, JNE38_16175, JNE38_16210, JNE38_17550, JNE38_20020, JNE38_29640, JNE38_30200.
Step 19: (3R)-3-Hydroxydodecanoyl-[acyl-carrier protein] <=> trans-Dodec-2-enoyl-[acp]. (3R)-3-Hydroxydodecanoyl-[acyl-carrier protein] <=> trans-Dodec-2-enoyl-[acp] + H2O (R04965, EC 4.2.1.59). Catalysed by 3-hydroxyacyl-[acyl-carrier-protein] dehydratase: fabZ.
Step 20: trans-Dodec-2-enoyl-[acp] <=> Dodecanoyl-[acyl-carrier protein]. Dodecanoyl-[acyl-carrier protein] + NAD+ <=> trans-Dodec-2-enoyl-[acp] + NADH + H+ (R04724, EC 1.3.1.9). Catalysed by enoyl-[acyl-carrier protein] reductase I: fabI. Alternatively: Dodecanoyl-[acyl-carrier protein] + NADP+ <=> trans-Dodec-2-enoyl-[acp] + NADPH + H+ (R04725, EC 1.3.1.10). Catalysed by enoyl-[acyl-carrier protein] reductase I: fabI.
Step 21: Dodecanoyl-[acyl-carrier protein] + Malonyl-[acyl-carrier protein] => 3-Oxotetradecanoyl-[acp]. Dodecanoyl-[acyl-carrier protein] + Malonyl-[acyl-carrier protein] <=> 3-Oxotetradecanoyl-[acp] + CO2 + Acyl-carrier protein (R04726, EC 2.3.1.179). Catalysed by 3-oxoacyl-[acyl-carrier-protein] synthase II: fabF.
Step 22: 3-Oxotetradecanoyl-[acp] <=> (3R)-3-Hydroxytetradecanoyl-[acyl-carrier protein]. (3R)-3-Hydroxytetradecanoyl-[acyl-carrier protein] + NADP+ <=> 3-Oxotetradecanoyl-[acp] + NADPH + H+ (R04566, EC 1.1.1.100). Catalysed by 3-oxoacyl-[acyl-carrier protein] reductase: JNE38_04115, JNE38_06315, JNE38_07735, fabG, JNE38_10315, JNE38_10350, JNE38_13070, JNE38_13490, JNE38_16175, JNE38_16210, JNE38_17550, JNE38_20020, JNE38_29640, JNE38_30200.
Step 23: (3R)-3-Hydroxytetradecanoyl-[acyl-carrier protein] <=> trans-Tetradec-2-enoyl-[acp]. (3R)-3-Hydroxytetradecanoyl-[acyl-carrier protein] <=> trans-Tetradec-2-enoyl-[acp] + H2O (R04568, EC 4.2.1.59). Catalysed by 3-hydroxyacyl-[acyl-carrier-protein] dehydratase: fabZ.
Step 24: trans-Tetradec-2-enoyl-[acp] <=> Tetradecanoyl-[acp]. Tetradecanoyl-[acp] + NAD+ <=> trans-Tetradec-2-enoyl-[acp] + NADH + H+ (R04966, EC 1.3.1.9). Catalysed by enoyl-[acyl-carrier protein] reductase I: fabI. Alternatively: Tetradecanoyl-[acp] + NADP+ <=> trans-Tetradec-2-enoyl-[acp] + NADPH + H+ (R04967, EC 1.3.1.10). Catalysed by enoyl-[acyl-carrier protein] reductase I: fabI.
Step 25: Tetradecanoyl-[acp] + Malonyl-[acyl-carrier protein] => 3-Oxohexadecanoyl-[acp]. Tetradecanoyl-[acp] + Malonyl-[acyl-carrier protein] <=> 3-Oxohexadecanoyl-[acp] + CO2 + Acyl-carrier protein (R04968, EC 2.3.1.179). Catalysed by 3-oxoacyl-[acyl-carrier-protein] synthase II: fabF.
Step 26: 3-Oxohexadecanoyl-[acp] <=> (3R)-3-Hydroxypalmitoyl-[acyl-carrier protein]. (3R)-3-Hydroxypalmitoyl-[acyl-carrier protein] + NADP+ <=> 3-Oxohexadecanoyl-[acp] + NADPH + H+ (R04543, EC 1.1.1.100). Catalysed by 3-oxoacyl-[acyl-carrier protein] reductase: JNE38_04115, JNE38_06315, JNE38_07735, fabG, JNE38_10315, JNE38_10350, JNE38_13070, JNE38_13490, JNE38_16175, JNE38_16210, JNE38_17550, JNE38_20020, JNE38_29640, JNE38_30200.
Step 27: (3R)-3-Hydroxypalmitoyl-[acyl-carrier protein] <=> trans-Hexadec-2-enoyl-[acp]. (3R)-3-Hydroxypalmitoyl-[acyl-carrier protein] <=> trans-Hexadec-2-enoyl-[acp] + H2O (R04544, EC 4.2.1.59). Catalysed by 3-hydroxyacyl-[acyl-carrier-protein] dehydratase: fabZ.
Step 28: trans-Hexadec-2-enoyl-[acp] <=> Hexadecanoyl-[acp]. Hexadecanoyl-[acp] + NAD+ <=> trans-Hexadec-2-enoyl-[acp] + NADH + H+ (R04969, EC 1.3.1.9). Catalysed by enoyl-[acyl-carrier protein] reductase I: fabI. Alternatively: Hexadecanoyl-[acp] + NADP+ <=> trans-Hexadec-2-enoyl-[acp] + NADPH + H+ (R04970, EC 1.3.1.10). Catalysed by enoyl-[acyl-carrier protein] reductase I: fabI.

Reaction sequence 2 (genes listed for only part of it):
Step 1: Acetyl-CoA <=> Malonyl-CoA. ATP + Acetyl-CoA + HCO3- <=> ADP + Orthophosphate + Malonyl-CoA (R00742, EC 6.4.1.2). Catalysed by acetyl-CoA carboxylase, biotin carboxylase subunit: accC (JNE38_12090), accC (JNE38_14095), JNE38_19585, JNE38_20490; acetyl-CoA carboxylase carboxyl transferase subunit alpha: accA (JNE38_07355); acetyl-CoA carboxylase carboxyl transferase subunit beta: JNE38_07350; acetyl-CoA carboxylase biotin carboxyl carrier protein: accB (JNE38_12085), accB (JNE38_14065), JNE38_14090, JNE38_19580, JNE38_20495, JNE38_27625.
Step 2: Malonyl-CoA => Malonyl-[acyl-carrier protein]. Malonyl-CoA + Acyl-carrier protein <=> CoA + Malonyl-[acyl-carrier protein] (R01626, EC 2.3.1.39). Catalysed by [acyl-carrier-protein] S-malonyltransferase: fabD (JNE38_18175).
Step 3: From the substrate of step 1: Acetyl-CoA => Acetyl-[acyl-carrier protein]. Reaction R01624.
Step 4: Acetyl-[acyl-carrier protein] + Malonyl-[acyl-carrier protein] => Acetoacetyl-[acp]. Reaction R04355 (fabF), as in step 1 of reaction sequence 1.
* Alternative to steps 3-4: Acetyl-CoA + Malonyl-[acyl-carrier protein] => Acetoacetyl-[acp]. Acetyl-CoA + Malonyl-[acyl-carrier protein] <=> Acetoacetyl-[acp] + CoA + CO2 (R10707, EC 2.3.1.180). Catalysed by 3-oxoacyl-[acyl-carrier-protein] synthase III: JNE38_09830, JNE38_18180.

Further reactions:
* Hexadecanoic acid => Palmitoyl-CoA. ATP + Hexadecanoic acid + CoA <=> AMP + Palmitoyl-CoA + Diphosphate (R01280, EC 6.2.1.3). Catalysed by long-chain-fatty-acid---CoA ligase: JNE38_09190, JNE38_15770.
* Acyl-[acyl-carrier protein] + Malonyl-[acyl-carrier protein] => 3-Oxoacyl-[acyl-carrier protein]. Acyl-[acyl-carrier protein] + Malonyl-[acyl-carrier protein] <=> 3-Oxoacyl-[acyl-carrier protein] + CO2 + Acyl-carrier protein (R02768, EC 2.3.1.179). Catalysed by 3-oxoacyl-[acyl-carrier-protein] synthase II: fabF.
* 3-Oxoacyl-[acyl-carrier protein] <=> (3R)-3-Hydroxyacyl-[acyl-carrier protein]. (3R)-3-Hydroxyacyl-[acyl-carrier protein] + NADP+ <=> 3-Oxoacyl-[acyl-carrier protein] + NADPH + H+ (R02767, EC 1.1.1.100). Catalysed by 3-oxoacyl-[acyl-carrier protein] reductase: JNE38_04115, JNE38_06315, JNE38_07735, fabG, JNE38_10315, JNE38_10350, JNE38_13070, JNE38_13490, JNE38_16175, JNE38_16210, JNE38_17550, JNE38_20020, JNE38_29640, JNE38_30200.
* (3R)-3-Hydroxyacyl-[acyl-carrier protein] <=> trans-2,3-Dehydroacyl-[acyl-carrier protein]. (3R)-3-Hydroxyacyl-[acyl-carrier protein] <=> trans-2,3-Dehydroacyl-[acyl-carrier protein] + H2O (R10208, EC 4.2.1.59). Catalysed by 3-hydroxyacyl-[acyl-carrier-protein] dehydratase: fabZ.
* trans-2,3-Dehydroacyl-[acyl-carrier protein] <=> Acyl-[acyl-carrier protein]. Acyl-[acyl-carrier protein] + NAD+ <=> trans-2,3-Dehydroacyl-[acyl-carrier protein] + NADH + H+ (R01403, EC 1.3.1.9). Catalysed by enoyl-[acyl-carrier protein] reductase I: fabI.
* trans-2,3-Dehydroacyl-[acyl-carrier protein] <=> Acyl-[acyl-carrier protein]. Acyl-[acyl-carrier protein] + NADP+ <=> trans-2,3-Dehydroacyl-[acyl-carrier protein] + NADPH + H+ (R01404, EC 1.3.1.10). Catalysed by enoyl-[acyl-carrier protein] reductase I: fabI.
* Hexadecanoyl-[acp] + Malonyl-[acyl-carrier protein] => 3-Oxostearoyl-[acp]. Hexadecanoyl-[acp] + Malonyl-[acyl-carrier protein] <=> 3-Oxostearoyl-[acp] + Acyl-carrier protein + CO2 (R07762, EC 2.3.1.179). Catalysed by 3-oxoacyl-[acyl-carrier-protein] synthase II: fabF.
* 3-Oxostearoyl-[acp] <=> (3R)-3-Hydroxyoctadecanoyl-[acyl-carrier protein]. 3-Oxostearoyl-[acp] + NADPH + H+ <=> (3R)-3-Hydroxyoctadecanoyl-[acyl-carrier protein] + NADP+ (R07763, EC 1.1.1.100). Catalysed by 3-oxoacyl-[acyl-carrier protein] reductase: JNE38_04115, JNE38_06315, JNE38_07735, fabG, JNE38_10315, JNE38_10350, JNE38_13070, JNE38_13490, JNE38_16175, JNE38_16210, JNE38_17550, JNE38_20020, JNE38_29640, JNE38_30200.
* (3R)-3-Hydroxyoctadecanoyl-[acyl-carrier protein] <=> (2E)-Octadecenoyl-[acp]. (3R)-3-Hydroxyoctadecanoyl-[acyl-carrier protein] <=> (2E)-Octadecenoyl-[acp] + H2O (R07764, EC 2.3.1.-, 4.2.1.-). Catalysed by 3-hydroxyacyl-[acyl-carrier-protein] dehydratase: fabZ.
* (2E)-Octadecenoyl-[acp] <=> Octadecanoyl-[acyl-carrier protein]. (2E)-Octadecenoyl-[acp] + NADH + H+ <=> Octadecanoyl-[acyl-carrier protein] + NAD+ (R07765, EC 1.3.1.9). Catalysed by enoyl-[acyl-carrier protein] reductase I: fabI.
* Long-chain fatty acid => Long-chain acyl-CoA. ATP + Long-chain fatty acid + CoA <=> AMP + Diphosphate + Long-chain acyl-CoA (R00390, EC 6.2.1.3). Catalysed by long-chain-fatty-acid---CoA ligase: JNE38_09190, JNE38_15770.

This pathway is Fatty acid biosynthesis - Brevibacillus choshinensis.
KEGG pathway bchs00061
Class: Metabolism > Lipid metabolism

Modules complete in this genome:
* beta-Oxidation, acyl-CoA synthesis (M00086)
* Fatty acid biosynthesis, initiation (M00082)
* Fatty acid biosynthesis, elongation (M00083)
